Pentose phosphate pathway - Shewanella denitrificans
KEGG pathway sdn00030
Organism: Shewanella denitrificans (Prokaryotes > Bacteria > other Gammaproteobacteria > Shewanella)
Derived from the reference map by orthology, which does not show that the pathway is active here.
Class: Metabolism > Carbohydrate metabolism

## Pentose phosphate pathway (Pentose phosphate cycle) (module M00004, complete in this genome)
1. beta-D-Glucose 6-phosphate => D-Glucono-1,5-lactone 6-phosphate. beta-D-Glucose 6-phosphate + NADP+ <=> D-Glucono-1,5-lactone 6-phosphate + NADPH + H+ (R02736, EC 1.1.1.363, 1.1.1.49). Catalysed by glucose-6-phosphate 1-dehydrogenase: Sden_2079. Alternatively: beta-D-Glucose 6-phosphate + NAD+ <=> D-Glucono-1,5-lactone 6-phosphate + NADH + H+ (R10907, EC 1.1.1.363). Catalysed by glucose-6-phosphate 1-dehydrogenase: Sden_2079.
2. D-Glucono-1,5-lactone 6-phosphate => 6-Phospho-D-gluconate. D-Glucono-1,5-lactone 6-phosphate + H2O <=> 6-Phospho-D-gluconate (R02035, EC 3.1.1.31). Catalysed by 6-phosphogluconolactonase: Sden_2078.
3. 6-Phospho-D-gluconate => D-Ribulose 5-phosphate. 6-Phospho-D-gluconate + NADP+ <=> D-Ribulose 5-phosphate + CO2 + NADPH + H+ (R01528, EC 1.1.1.44). Catalysed by 6-phosphogluconate dehydrogenase: Sden_1935. Alternatively: 6-Phospho-D-gluconate + NAD+ <=> D-Ribulose 5-phosphate + CO2 + NADH + H+ (R10221, EC 1.1.1.343). Catalysed by 6-phosphogluconate dehydrogenase: Sden_1935.
4. D-Ribulose 5-phosphate <=> D-Xylulose 5-phosphate (R01529, EC 5.1.3.1). Catalysed by ribulose-phosphate 3-epimerase: Sden_0267.
5. From the product of step 3: D-Ribulose 5-phosphate <=> D-Ribose 5-phosphate. D-Ribose 5-phosphate <=> D-Ribulose 5-phosphate (R01056, EC 5.3.1.6). Catalysed by ribose 5-phosphate isomerase A: Sden_1092.
6. D-Ribose 5-phosphate + D-Xylulose 5-phosphate <=> Sedoheptulose 7-phosphate + D-Glyceraldehyde 3-phosphate. Sedoheptulose 7-phosphate + D-Glyceraldehyde 3-phosphate <=> D-Ribose 5-phosphate + D-Xylulose 5-phosphate (R01641, EC 2.2.1.1). Catalysed by transketolase: Sden_1083.
7. Sedoheptulose 7-phosphate + D-Glyceraldehyde 3-phosphate <=> D-Erythrose 4-phosphate + D-Fructose 6-phosphate (R08575, EC 2.2.1.2). Catalysed by transaldolase: Sden_2734.
8. D-Erythrose 4-phosphate + D-Xylulose 5-phosphate <=> D-Fructose 6-phosphate + D-Glyceraldehyde 3-phosphate. D-Fructose 6-phosphate + D-Glyceraldehyde 3-phosphate <=> D-Erythrose 4-phosphate + D-Xylulose 5-phosphate (R01067, EC 2.2.1.1). Catalysed by transketolase: Sden_1083.
9. D-Fructose 6-phosphate <=> alpha-D-Glucose 6-phosphate. alpha-D-Glucose 6-phosphate <=> D-Fructose 6-phosphate (R13199, EC 5.3.1.9). Catalysed by glucose-6-phosphate isomerase: Sden_2735.
10. alpha-D-Glucose 6-phosphate <=> beta-D-Glucose 6-phosphate (R02739, EC 5.3.1.9). Catalysed by glucose-6-phosphate isomerase: Sden_2735.

## Entner-Doudoroff pathway, glucose-6P => glyceraldehyde-3P + pyruvate (module M00008, complete in this genome)
1. beta-D-Glucose 6-phosphate => D-Glucono-1,5-lactone 6-phosphate. Reaction R02736 (Sden_2079), as in step 1 of module M00004.
2. D-Glucono-1,5-lactone 6-phosphate => 6-Phospho-D-gluconate. Reaction R02035 (Sden_2078), as in step 2 of module M00004.
3. 6-Phospho-D-gluconate => 2-Dehydro-3-deoxy-6-phospho-D-gluconate. 6-Phospho-D-gluconate <=> 2-Dehydro-3-deoxy-6-phospho-D-gluconate + H2O (R02036, EC 4.2.1.12). Catalysed by phosphogluconate dehydratase: Sden_2077.
4. 2-Dehydro-3-deoxy-6-phospho-D-gluconate <=> D-Glyceraldehyde 3-phosphate + Pyruvate (R05605, EC 4.1.2.14). Catalysed by 2-dehydro-3-deoxyphosphogluconate aldolase / (4S)-4-hydroxy-2-oxoglutarate aldolase: Sden_2076.

## Further reactions
- D-Fructose 1,6-bisphosphate <=> D-Glyceraldehyde 3-phosphate. D-Fructose 1,6-bisphosphate <=> Glycerone phosphate + D-Glyceraldehyde 3-phosphate (R01068, EC 4.1.2.13). Catalysed by fructose-bisphosphate aldolase, class II: Sden_1086.
- D-Ribose 5-phosphate <=> 5-Phospho-alpha-D-ribose 1-diphosphate. ATP + D-Ribose 5-phosphate <=> AMP + 5-Phospho-alpha-D-ribose 1-diphosphate (R01049, EC 2.7.6.1). Catalysed by ribose-phosphate pyrophosphokinase: Sden_0916.
- D-Xylulose 5-phosphate => D-Glyceraldehyde 3-phosphate. D-Xylulose 5-phosphate + Orthophosphate <=> Acetyl phosphate + D-Glyceraldehyde 3-phosphate + H2O (R01621, EC 4.1.2.9). Catalysed by xylulose-5-phosphate/fructose-6-phosphate phosphoketolase: Sden_2731.
- D-Fructose 1,6-bisphosphate => D-Fructose 6-phosphate. D-Fructose 1,6-bisphosphate + H2O <=> D-Fructose 6-phosphate + Orthophosphate (R00762, EC 3.1.3.11). Catalysed by fructose-1,6-bisphosphatase I: Sden_2986.
- alpha-D-Glucose 6-phosphate <=> beta-D-Fructose 6-phosphate (R02740, EC 5.3.1.9). Catalysed by glucose-6-phosphate isomerase: Sden_2735.
- D-Ribose <=> D-Ribose 5-phosphate. ATP + D-Ribose <=> ADP + D-Ribose 5-phosphate (R01051, EC 2.7.1.15). Catalysed by ribokinase: Sden_0939.
- alpha-D-Ribose 1-phosphate <=> D-Ribose 5-phosphate (R01057, EC 5.4.2.2, 5.4.2.7). Catalysed by phosphoglucomutase: Sden_1985; phosphopentomutase: Sden_1027.
- 2-Deoxy-D-ribose 1-phosphate <=> 2-Deoxy-D-ribose 5-phosphate (R02749, EC 5.4.2.7). Catalysed by phosphopentomutase: Sden_1027.
- 2-Deoxy-D-ribose 5-phosphate <=> D-Glyceraldehyde 3-phosphate. 2-Deoxy-D-ribose 5-phosphate <=> D-Glyceraldehyde 3-phosphate + Acetaldehyde (R01066, EC 4.1.2.4). Catalysed by deoxyribose-phosphate aldolase: Sden_1025.
- Deoxyribose <=> 2-Deoxy-D-ribose 5-phosphate. 2-Deoxy-D-ribose 5-phosphate + ADP <=> Deoxyribose + ATP (R02750, EC 2.7.1.15). Catalysed by ribokinase: Sden_0939.

## Modules complete in this genome
- Pentose phosphate pathway (Pentose phosphate cycle) (M00004)
- PRPP biosynthesis, ribose-5P => PRPP (M00005)
- Pentose phosphate pathway, oxidative phase, glucose-6P => ribulose-5P (M00006)
- Pentose phosphate pathway, non-oxidative phase, fructose-6P => ribose-5P (M00007)
- Entner-Doudoroff pathway, glucose-6P => glyceraldehyde-3P + pyruvate (M00008)
